# Steroid hormone biosynthesis - Spermophilus citellus (European ground squirrel)
KEGG pathway scil00140
Organism: Spermophilus citellus (European ground squirrel)
Derived from the reference map by orthology, which does not show that the pathway is active here.
Only part of this genome's gene assignments is listed here.
Class: Metabolism > Lipid metabolism

## Reactions
- Androsterone => Androstan-3alpha,17beta-diol. Androstan-3alpha,17beta-diol + NAD+ <=> Androsterone + NADH + H+ (R13039, EC 1.1.1.-). Catalysed by hydroxysteroid 17beta dehydrogenase 11: HSD17B11 (308654610).
- Testosterone => Dihydrotestosterone. Dihydrotestosterone + NADP+ <=> Testosterone + NADPH + H+ (R02497, EC 1.3.1.22). Catalysed by 3-oxo-5-alpha-steroid 4-dehydrogenase 2: SRD5A2 (308632886); 3-oxo-5-alpha-steroid 4-dehydrogenase 3 / polyprenol reductase: SRD5A3 (308654087).
- Cortisol => Cortisone. Cortisol + NADP+ <=> Cortisone + NADPH + H+ (R02836, EC 1.1.1.146). Catalysed by corticosteroid 11-beta-dehydrogenase isozyme 1: HSD11B1L (308644121).
- 11-Deoxycorticosterone => 5alpha-Dihydrodeoxycorticosterone. 11-Deoxycorticosterone + NADPH + H+ <=> 5alpha-Dihydrodeoxycorticosterone + NADP+ (R08954, EC 1.3.1.22). Catalysed by 3-oxo-5-alpha-steroid 4-dehydrogenase 2: SRD5A2; 3-oxo-5-alpha-steroid 4-dehydrogenase 3 / polyprenol reductase: SRD5A3.
- Pregnenolone => 3beta-Hydroxypregn-5-en-20-one sulfate. Pregnenolone + 3'-Phosphoadenylyl sulfate <=> 3beta-Hydroxypregn-5-en-20-one sulfate + Adenosine 3',5'-bisphosphate (R08978, EC 2.8.2.2). Catalysed by alcohol sulfotransferase: SULT2B1 (308638138).
- 11beta-Hydroxyandrost-4-ene-3,17-dione => Adrenosterone. 11beta-Hydroxyandrost-4-ene-3,17-dione + NADP+ <=> Adrenosterone + NADPH + H+ (R04758, EC 1.1.1.146). Catalysed by corticosteroid 11-beta-dehydrogenase isozyme 1: HSD11B1L.
- 11beta-Hydroxyandrost-4-ene-3,17-dione => 11beta,17beta-Dihydroxy-4-androsten-3-one. 11beta,17beta-Dihydroxy-4-androsten-3-one + NAD+ <=> 11beta-Hydroxyandrost-4-ene-3,17-dione + NADH + H+ (R08945, EC 1.1.1.62). Catalysed by 17beta-estradiol 17-dehydrogenase: HSD17B1 (308635960).
- 11beta-Hydroxyandrost-4-ene-3,17-dione => 11beta,17beta-Dihydroxy-4-androsten-3-one. 11beta,17beta-Dihydroxy-4-androsten-3-one + NADP+ <=> 11beta-Hydroxyandrost-4-ene-3,17-dione + NADPH + H+ (R08980, EC 1.1.1.62). Catalysed by 17beta-estradiol 17-dehydrogenase: HSD17B1.
- Androstenedione => 5alpha-Androstane-3,17-dione. 5alpha-Androstane-3,17-dione + NADP+ <=> Androstenedione + NADPH + H+ (R10242, EC 1.3.1.22). Catalysed by 3-oxo-5-alpha-steroid 4-dehydrogenase 2: SRD5A2; 3-oxo-5-alpha-steroid 4-dehydrogenase 3 / polyprenol reductase: SRD5A3.
- Cholesterol => Cholesterol sulfate. Cholesterol + 3'-Phosphoadenylyl sulfate <=> Cholesterol sulfate + Adenosine 3',5'-bisphosphate (R08977, EC 2.8.2.2). Catalysed by alcohol sulfotransferase: SULT2B1.
- Progesterone => 5alpha-Pregnane-3,20-dione. 5alpha-Pregnane-3,20-dione + NADP+ <=> Progesterone + NADPH + H+ (R02208, EC 1.3.1.22). Catalysed by 3-oxo-5-alpha-steroid 4-dehydrogenase 2: SRD5A2; 3-oxo-5-alpha-steroid 4-dehydrogenase 3 / polyprenol reductase: SRD5A3.
- Corticosterone => 11-Dehydrocorticosterone. Corticosterone + NADP+ <=> 11-Dehydrocorticosterone + NADPH + H+ (R03848, EC 1.1.1.146). Catalysed by corticosteroid 11-beta-dehydrogenase isozyme 1: HSD11B1L.
- Dehydroepiandrosterone => Dehydroepiandrosterone sulfate. 3'-Phosphoadenylyl sulfate + Dehydroepiandrosterone <=> Adenosine 3',5'-bisphosphate + Dehydroepiandrosterone sulfate (R03405, EC 2.8.2.2). Catalysed by alcohol sulfotransferase: SULT2B1.
- Estradiol-17beta <=> Estrone. Estradiol-17beta + NAD+ <=> Estrone + NADH + H+ (R02352, EC 1.1.1.62). Catalysed by 17beta-estradiol 17-dehydrogenase: HSD17B1.
- Estrone => 2-Hydroxyestrone. Estrone + H+ + Oxygen + NADH <=> 2-Hydroxyestrone + NAD+ + H2O (R02354, EC 1.14.14.1). Catalysed by cytochrome P450 family 1 subfamily A1: CYP1A1 (308648328).
- 2-Hydroxyestrone => 2-Methoxyestrone. 2-Hydroxyestrone + S-Adenosyl-L-methionine <=> 2-Methoxyestrone + S-Adenosyl-L-homocysteine (R04762, EC 2.1.1.6). Catalysed by catechol O-methyltransferase: TOMT (308642849), COMT (308644647).
- Estrone => 2-Hydroxyestrone. Estrone + H+ + Oxygen + NADPH <=> 2-Hydroxyestrone + NADP+ + H2O (R02355, EC 1.14.14.1). Catalysed by cytochrome P450 family 1 subfamily A1: CYP1A1.
- Estradiol-17beta <=> Estrone. Estradiol-17beta + NADP+ <=> Estrone + NADPH + H+ (R02353, EC 1.1.1.62). Catalysed by 17beta-estradiol 17-dehydrogenase: HSD17B1.
- Estradiol-17beta => 2-Hydroxyestradiol. Estradiol-17beta + H+ + Oxygen + NADH <=> 2-Hydroxyestradiol + NAD+ + H2O (R03088, EC 1.14.14.1). Catalysed by cytochrome P450 family 1 subfamily B1: CYP1B1 (308632640).
- 2-Hydroxyestradiol => 2-Methoxy-17beta-estradiol. 2-Hydroxyestradiol + S-Adenosyl-L-methionine <=> 2-Methoxy-17beta-estradiol + S-Adenosyl-L-homocysteine (R04764, EC 2.1.1.6). Catalysed by catechol O-methyltransferase: TOMT, COMT.
- Estradiol-17beta => Estriol. Estradiol-17beta + H+ + Oxygen + NADPH <=> Estriol + NADP+ + H2O (R03089, EC 1.14.14.1). Catalysed by cytochrome P450 family 1 subfamily A1: CYP1A1.
- Estriol <=> 16alpha-Hydroxyestrone. Estriol + NAD+ <=> 16alpha-Hydroxyestrone + NADH + H+ (R04681, EC 1.1.1.62). Catalysed by 17beta-estradiol 17-dehydrogenase: HSD17B1.
- Estriol <=> 16alpha-Hydroxyestrone. Estriol + NADP+ <=> 16alpha-Hydroxyestrone + NADPH + H+ (R04682, EC 1.1.1.62). Catalysed by 17beta-estradiol 17-dehydrogenase: HSD17B1.
- Estradiol-17beta => 2-Hydroxyestradiol. Estradiol-17beta + H+ + Oxygen + NADPH <=> 2-Hydroxyestradiol + NADP+ + H2O (R03090, EC 1.14.14.1). Catalysed by cytochrome P450 family 1 subfamily B1: CYP1B1.
- Dehydroepiandrosterone <=> 16alpha-Hydroxydehydroepiandrosterone. Dehydroepiandrosterone + H+ + Oxygen + NADPH <=> 16alpha-Hydroxydehydroepiandrosterone + NADP+ + H2O (R03408, EC 1.14.14.1). Catalysed by cytochrome P450 family 1 subfamily A1: CYP1A1; cytochrome P450 family 1 subfamily A2: CYP1A2 (308647845).
- Dehydroepiandrosterone => 7alpha-Hydroxydehydroepiandrosterone. Dehydroepiandrosterone + Oxygen + [Reduced NADPH---hemoprotein reductase] <=> 7alpha-Hydroxydehydroepiandrosterone + [Oxidized NADPH---hemoprotein reductase] + H2O (R08961, EC 1.14.14.23). Catalysed by cholesterol 7alpha-monooxygenase: CYP7A1 (308633460).
- Tetrahydrocorticosterone => 3alpha,21-Dihydroxy-5beta-pregnane-11,20-dione. Tetrahydrocorticosterone + NADP+ <=> 3alpha,21-Dihydroxy-5beta-pregnane-11,20-dione + NADPH + H+ (R04840, EC 1.1.1.146). Catalysed by corticosteroid 11-beta-dehydrogenase isozyme 1: HSD11B1L.
